One subsystem of EMBL GEMs Saccharomonospora marina XMU15, a genome-scale metabolic model of Saccharomonospora marina XMU15: 3 reactions and 2 genes.
The model file names no subsystems; reactions are grouped by the subsystem or pathway that their identifiers have in BiGG, VMH, KEGG or MetaCyc, so a group may be only a fragment of its pathway.

1. B-ketoacyl synthetase (octadecanoate), EC 2.3.1.41
   Acetyl-CoA + 23 H+ + 8 Malonyl-CoA + 16 NADPH => 8 CO2 + 9 CoA + 7 H2O + 16 NADP+ + Octadecanoate (n-C18:0)  (cytosol)
   Genes: WP_009156706.1 and WP_040926016.1

2. B-ketoacyl synthetase (n-C18:1)
   Acetyl-CoA + 22 H+ + 8 Malonyl-CoA + 15 NADPH => 8 CO2 + 9 CoA + 7 H2O + 15 NADP+ + Octadecenoate (n-C18:1)  (cytosol)
   Genes: WP_009156706.1 and WP_040926016.1

3. B-ketoacyl synthetase (n-C16:1)
   Acetyl-CoA + 19 H+ + 7 Malonyl-CoA + 13 NADPH => 7 CO2 + 8 CoA + 6 H2O + Hexadecenoate (n-C16:1) + 13 NADP+  (cytosol)
   Genes: WP_009156706.1 and WP_040926016.1

Genes: WP_009156706.1, WP_040926016.1

Subsystem: Fatty acid synthesis